Organism: Prasinoderma coloniale
Source: MapMan bin assignment (PLAZA 5.0)

Genes assigned to this bin (1):
- PRCOL_00004273

MapMan bin: Protein modification > phosphorylation > STE protein kinase superfamily > protein kinase (MAP4K)
Identifier: 18.4.2.3
Parent bin: Protein modification > phosphorylation > STE protein kinase superfamily
